Organism: Arundinibacter roseus. Proteins placed by automatic annotation (unreviewed entries).

Member: UDP-glucose 4-epimerase (EC 5.1.3.2). Genes: galE (EZE20_11630, A0A4R4KBX1)
  UDP-alpha-D-glucose = UDP-alpha-D-galactose [RHEA:22168]

Pathway: galactose metabolism (carbohydrate metabolism) in Arundinibacter roseus.
